Organism: Eucalyptus grandis
Source: MapMan bin assignment (PLAZA 5.0)

Genes assigned to this bin (13):
- Eucgr.E01550
- LOC104419062 (phototropin-2)
- LOC104419221 (serine/threonine-protein kinase D6PK)
- LOC104421282 (serine/threonine-protein kinase D6PKL1)
- LOC104422540 (phototropin-1)
- LOC104422568 (serine/threonine-protein kinase D6PK)
- LOC104422644 (protein kinase PVPK-1)
- LOC104428139 (serine/threonine-protein kinase D6PKL2)
- LOC104438277 (protein kinase G11A)
- LOC104438507 (protein kinase PINOID 2)
- LOC104445573 (serine/threonine-protein kinase D6PKL2)
- LOC104450031 (serine/threonine-protein kinase WAG1)
- LOC104451051 (serine/threonine-protein kinase RHS3)

MapMan bin: Protein modification > phosphorylation > AGC protein kinase superfamily > protein kinase (AGC-VIII)
Identifier: 18.4.6.5
Parent bin: Protein modification > phosphorylation > AGC protein kinase superfamily
